Pentose phosphate pathway in Petrotoga mobilis SJ95

Genome GCF_000018605.1 (Thermotogota); 7 of 8 orthologous groups present.

- Zwf, Glucose-6-phosphate dehydrogenase (COG0364; EC 1.1.1.49): PMOB_RS05830 (WP_012208953.1, 520 aa)
  D-glucose 6-phosphate + NADP(+) = 6-phospho-D-glucono-1,5-lactone + NADPH + H(+)
- Pgl, 6-phosphogluconolactonase (COG0363; EC 3.1.1.31): PMOB_RS05835 (WP_012208954.1, 232 aa)
  6-phospho-D-glucono-1,5-lactone + H2O = 6-phospho-D-gluconate + H(+)
- Gnd, 6-phosphogluconate dehydrogenase (COG0362; EC 1.1.1.44): PMOB_RS02285 (WP_012208285.1, 472 aa)
  6-phospho-D-gluconate + NADP(+) = D-ribulose 5-phosphate + CO2 + NADPH
- Rpe, Ribulose-5-phosphate 3-epimerase (COG0036; EC 5.1.3.1): PMOB_RS09815 (WP_012209692.1, 219 aa)
  D-ribulose 5-phosphate = D-xylulose 5-phosphate
- RpiB, Ribose 5-phosphate isomerase B (COG0698; EC 5.3.1.6): PMOB_RS06340 (WP_012209052.1, 144 aa)
  aldehydo-D-ribose 5-phosphate = D-ribulose 5-phosphate
- TktA, Transketolase (COG0021; EC 2.2.1.1): PMOB_RS10005 (WP_012209730.1, 631 aa)
  D-sedoheptulose 7-phosphate + D-glyceraldehyde 3-phosphate = aldehydo-D-ribose 5-phosphate + D-xylulose 5-phosphate
- TalB, Transaldolase (COG0176; EC 2.2.1.2): PMOB_RS05975 (WP_012208980.1, 221 aa), PMOB_RS08240 (WP_012209395.1, 215 aa)
  D-sedoheptulose 7-phosphate + D-glyceraldehyde 3-phosphate = D-erythrose 4-phosphate + beta-D-fructose 6-phosphate
Not found in this genome: RpiA (COG0120)
